# RNA biosynthesis > transcriptional regulation > transcription factor (BSD)

Organism: Setaria italica
Source: MapMan bin assignment (PLAZA 5.0)

Genes assigned to this bin (9):
Seita.1G303600 Seita.2G413500 Seita.3G026300 Seita.3G182700 Seita.4G056100 Seita.5G046200 Seita.5G330800 Seita.8G152400 Seita.9G107100

Identifier: 15.5.33
Parent bin: RNA biosynthesis > transcriptional regulation
